Arginine and proline metabolism in Faecalibacillus faecis
Subsystem of 2126739.4 (emmamglass/ProbioticsAndWomensHealth), a genome-scale metabolic model of Faecalibacillus faecis. It holds 22 reactions and 25 genes.
The model file names no subsystems; reactions are grouped by the subsystem or pathway that their identifiers have in BiGG, VMH, KEGG or MetaCyc, so a group may be only a fragment of its pathway.
Identifiers like ccoh:SAMEA4530647_1114 are KEGG genes, often of other species, which seem to stand in for this genome's matching genes.

reaction | equation | compartment | EC | gene rule | PMID
L-erythro-4-Hydroxyglutamate:2-oxoglutarate aminotransferase | (2S,4R)-2-amino-4-hydroxypentanedioate + 2-Oxoglutarate <-> (2R)-2-hydroxy-4-oxopentanedioate + L-Glutamate | cytosol | 2.6.1.1, 2.6.1.23 | ccoh:SAMEA4530647_1114 or txy:Thexy_1256 | -
2-N-acetyl-L-ornithine:L-glutamate N-acetyltransferase | N-Acetylornithine + L-Glutamate <-> Ornithine + N-Acetyl-L-glutamate | cytosol | 2.3.1.35 | erm:EYR00_11375 | -
Carbamoyl-phosphate:L-ornithine carbamoyltransferase | Ornithine + Carbamoylphosphate -> Citrulline + Phosphate + H+ | cytosol | 2.1.3.3 | stq:Spith_0607 or erm:EYR00_11465 or rgn:RGna_12855 | -
Ornithine Decarboxylase | Ornithine + H+ -> CO2 + Putrescine | cytosol | 4.1.1.17 | nsh:GXM_10276 | -
Acetyl-Coa:Putrescine N-Acetyltransferase | Putrescine + Acetyl-CoA -> N-Acetylputrescine + CoA + H+ | cytosol | 2.3.1.57 | psyh:D0S48_04655 or cpy:Cphy_3809 | -
ACETYLGLUTKIN-RXN | ATP + N-Acetyl-L-glutamate <-> ADP + n-acetylglutamyl-phosphate | cytosol | 2.7.2.8 | erm:EYR00_11370 | -
N-Acetyl-G-Glutamyl-Phosphate Reductase, Irreversible, Mitochondrial | n-acetylglutamyl-phosphate + NADPH + H+ <-> NADP + Phosphate + 2-Acetamido-5-oxopentanoate | cytosol | 1.2.1.38 | erm:EYR00_11380 | -
2-N-acetyl-L-ornithine:2-oxoglutarate 5-aminotransferase | 2-Oxoglutarate + N-Acetylornithine <-> 2-Acetamido-5-oxopentanoate + L-Glutamate | cytosol | 2.6.1.11 | erm:EYR00_10595 | -
Amino-Acid N-Acetyltransferase | Acetyl-CoA + L-Glutamate -> CoA + H+ + N-Acetyl-L-glutamate | cytosol | 2.3.1.1 | erm:EYR00_11375 | -
ATP-L-glutamate 5-phosphotransferase | ATP + L-Glutamate <-> ADP + L-Glutamyl 5-phosphate | cytosol | 2.7.2.11 | erm:EYR00_08280 | -
Glutamate-5-Semialdehyde Dehydrogenase, Glyoxysome | L-Glutamyl 5-phosphate + NADPH + H+ -> L-Glutamate5-semialdehyde + NADP + Phosphate | cytosol | 1.2.1.41 | erm:EYR00_08275 | -
1-pyrroline-5-carboxylate reductase | L-Proline + NADP <-> 1-Pyrroline-5-carboxylate + NADPH + 2 H+ | cytosol | 1.5.1.2 | fpla:A4U99_07255 or erm:EYR00_10020 or tphg:FUT81_06700 | -
1-pyrroline-5-carboxylate reductase | NAD + L-Proline <-> NADH + 2 H+ + 1-Pyrroline-5-carboxylate | cytosol | 1.5.1.2 | fpla:A4U99_07255 or erm:EYR00_10020 or tphg:FUT81_06700 | -
HPROa | trans-4-Hydroxy-L-proline + NAD <-> 3-Hydroxy-L-1-pyrroline-5-carboxylate + NADH + 2 H+ | cytosol | 1.5.1.2 | fpla:A4U99_07255 or erm:EYR00_10020 or tphg:FUT81_06700 | -
L-hydroxyproline dehydrogenase (NADP) | NADP + trans-4-Hydroxy-L-proline <-> NADPH + 2 H+ + 3-Hydroxy-L-1-pyrroline-5-carboxylate | cytosol | 1.5.1.2 | fpla:A4U99_07255 or erm:EYR00_10020 or tphg:FUT81_06700 | -
Creatinine amidohydrolase | Creatinine + H2O <-> Creatine | cytosol | 3.5.2.10 | crs:FQB35_12790 | -
rxn05124 | gamma-L-Glutamylputrescine + H2O + O2 -> gamma-glutamyl-gamma-butyraldehyde + NH3 + H2O2 | cytosol | 1.4.3.-, 1.4.3.M3 | btt:HD73_0482 | -
Urea-1-carboxylate amidohydrolase | Allophanate + H2O + 3 H+ -> 2 CO2 + 2 NH3 | cytosol | 3.5.1.54 | ndp:E2C04_14660 | -
Agmatinase | Agmatine + H2O -> Urea + Putrescine | cytosol | 3.5.3.11 | chy:CHY_0471 | -
4-Guanidinobutanamide amidohydrolase | 4-Guanidinobutanamide + H2O -> 4-Guanidinobutanoate + NH3 | cytosol | 3.5.1.4 | lagg:B0E33_10030 | -
Proline Racemase | L-Proline -> D-Proline | cytosol | 5.1.1.4 | ciu:G4D55_09460 or cck:Ccar_21475 | -
5-Aminopentanoate:lipoate oxidoreductase (cyclizing) | (R)-Lipoic acid + 5-Aminopentanoate <-> Dihydrolipoate + D-Proline | cytosol | 1.21.4.1 | lbw:C3V36_09895 | -

Genes: ccoh:SAMEA4530647_1114, txy:Thexy_1256, fpla:A4U99_07255, erm:EYR00_10020, tphg:FUT81_06700, erm:EYR00_11375, erm:EYR00_08275, psyh:D0S48_04655, cpy:Cphy_3809, crs:FQB35_12790, btt:HD73_0482, erm:EYR00_08280, stq:Spith_0607, erm:EYR00_11465, rgn:RGna_12855, ndp:E2C04_14660, nsh:GXM_10276, chy:CHY_0471, lagg:B0E33_10030, erm:EYR00_10595, ciu:G4D55_09460, cck:Ccar_21475, lbw:C3V36_09895, erm:EYR00_11380, erm:EYR00_11370